# RNA polymerase - Corynebacterium maris
KEGG pathway cmd03020
Organism: Corynebacterium maris (Prokaryotes > Bacteria > Actinomycetota > Corynebacterium)
The steps and any description are KEGG's general ones. This genome's genes are matched to them by orthology.
Class: Genetic Information Processing > Transcription

## Genes
  rpoB (B841_02380): DNA-directed RNA polymerase subunit beta [K03043; EC 2.7.7.6]
  B841_02385: DNA-directed RNA polymerase subunit beta' [K03046; EC 2.7.7.6]
  B841_02685: DNA-directed RNA polymerase subunit alpha [K03040; EC 2.7.7.6]
  rpoZ (B841_07180): DNA-directed RNA polymerase subunit omega [K03060; EC 2.7.7.6]
